# Lipid metabolism > lipid degradation > fatty acid degradation > glyoxylate cycle > malate synthase

Organism: Trochodendron aralioides
Source: MapMan bin assignment (PLAZA 5.0)

Genes assigned to this bin (2):
- TAR622G1078
- TAR374G0737

Identifier: 5.7.3.6.4
Parent bin: Lipid metabolism > lipid degradation > fatty acid degradation > glyoxylate cycle
